Organism: Citrus clementina
Source: MapMan bin assignment (PLAZA 5.0)

Genes assigned to this bin (1):
- LOC18043005 (dolichol-phosphate mannose synthase subunit 2)

MapMan bin: Protein modification > glycosylation > N-linked glycosylation > DPMS dolichol-phosphate-mannose synthase complex > membrane-anchor component DPMS2
Identifier: 18.1.1.2.2
Parent bin: Protein modification > glycosylation > N-linked glycosylation > DPMS dolichol-phosphate-mannose synthase complex
